Gluconeogenesis in Erythrobacter dokdonensis DSW-74

Class: Carbohydrate biosynthesis. Proteins placed by automatic annotation (unreviewed entries).

Member: glucose-6-phosphate isomerase (EC 5.3.1.9). Genes: pgi (I603_0305, A0A1A7BI75)
  alpha-D-glucose 6-phosphate = beta-D-fructose 6-phosphate [RHEA:11816]
Member: triose-phosphate isomerase (EC 5.3.1.1). Genes: tpiA (I603_0677, A0A1A7BLE4)
  D-glyceraldehyde 3-phosphate = dihydroxyacetone phosphate [RHEA:18585]
Member: phosphoenolpyruvate carboxykinase (ATP) (EC 4.1.1.49). Genes: pckA (I603_0859, A0A1A7BI71)
  oxaloacetate + ATP = phosphoenolpyruvate + ADP + CO2 [RHEA:18617]
